Pathway: Histidine metabolism - Hemicordylus capensis (graceful crag lizard)
KEGG pathway hcg00340
Organism: Hemicordylus capensis (graceful crag lizard) (Eukaryotes > Animals > Reptiles > Squamata)
The steps and any description are KEGG's general ones. This genome's genes are matched to them by orthology.
Class: Metabolism > Amino acid metabolism

[Histidine degradation, histidine => N-formiminoglutamate => glutamate (module M00045, complete in this genome)]
Step 1: L-Histidine => Urocanate. L-Histidine <=> Urocanate + Ammonia (R01168, EC 4.3.1.3). Catalysed by histidine ammonia-lyase: HAL (128328376).
Step 2: Urocanate => 4-Imidazolone-5-propanoate. 4-Imidazolone-5-propanoate <=> Urocanate + H2O (R02914, EC 4.2.1.49). Catalysed by urocanate hydratase: UROC1 (128344843).
Step 3: 4-Imidazolone-5-propanoate => N-Formimino-L-glutamate. 4-Imidazolone-5-propanoate + H2O <=> N-Formimino-L-glutamate (R02288, EC 3.5.2.7). Catalysed by imidazolonepropionase: AMDHD1 (128325645).
Step 4: N-Formimino-L-glutamate => N-Formyl-L-glutamate. Reaction R02286. No gene is listed for this step.
Step 5: N-Formyl-L-glutamate => L-Glutamate. Reaction R00525. No gene is listed for this step.
* Alternative to steps 4-5: N-Formimino-L-glutamate <=> L-Glutamate. 5-Formiminotetrahydrofolate + L-Glutamate <=> Tetrahydrofolate + N-Formimino-L-glutamate (R02287, EC 2.1.2.5). Catalysed by glutamate formiminotransferase / formiminotetrahydrofolate cyclodeaminase: FTCD (128341269).

[Further reactions]
* N(pi)-Methyl-L-histidine => beta-Alanyl-N(pi)-methyl-L-histidine. ATP + N(pi)-Methyl-L-histidine + beta-Alanine <=> ADP + Orthophosphate + beta-Alanyl-N(pi)-methyl-L-histidine (R03286, EC 6.3.2.11). Catalysed by carnosine synthase: CARNS1 (128341125).
* beta-Alanyl-N(pi)-methyl-L-histidine => N(pi)-Methyl-L-histidine. beta-Alanyl-N(pi)-methyl-L-histidine + H2O <=> beta-Alanine + N(pi)-Methyl-L-histidine (R03288, EC 3.4.13.20). Catalysed by beta-Ala-His dipeptidase: 128323776.
* Imidazole-4-acetaldehyde => Imidazole-4-acetate. Imidazole-4-acetaldehyde + NAD+ + H2O <=> Imidazole-4-acetate + NADH + H+ (R04065, EC 1.2.1.3). Catalysed by aldehyde dehydrogenase (NAD+): ALDH16A1 (128330157), ALDH3A2 (128335894), ALDH2 (128337836); aldehyde dehydrogenase family 9 member A1: ALDH9A1 (128323775); aldehyde dehydrogenase family 7 member A1: ALDH7A1 (128328085).
* N-Formyl-L-aspartate => L-Aspartate. N-Formyl-L-aspartate + H2O <=> Formate + L-Aspartate (R00526, EC 3.5.1.15). Catalysed by aspartoacylase: ASPA (128335899).
* L-Histidine => Carnosine. ATP + L-Histidine + beta-Alanine <=> ADP + Orthophosphate + Carnosine (R01164, EC 6.3.2.11). Catalysed by carnosine synthase: CARNS1.
* Carnosine => L-Histidine. Carnosine + H2O <=> beta-Alanine + L-Histidine (R01166, EC 3.4.13.18, 3.4.13.20). Catalysed by beta-Ala-His dipeptidase: 128323776; cytosolic nonspecific dipeptidase: 128322834, 128324974.
* L-Histidine => Histamine. L-Histidine <=> Histamine + CO2 (R01167, EC 4.1.1.22). Catalysed by histidine decarboxylase: HDC (128334987).
* Histamine => Imidazole-4-acetaldehyde. Histamine + Oxygen + H2O <=> Imidazole-4-acetaldehyde + Ammonia + Hydrogen peroxide (R02150, EC 1.4.3.22). Catalysed by diamine oxidase: AOC1 (128329352).
* Histamine => N-Methylhistamine. S-Adenosyl-L-methionine + Histamine <=> S-Adenosyl-L-homocysteine + N-Methylhistamine (R02155, EC 2.1.1.8). Catalysed by histamine N-methyltransferase: 128326989.
* N-Methylhistamine => Methylimidazole acetaldehyde. N-Methylhistamine + H2O + Oxygen <=> Methylimidazole acetaldehyde + Ammonia + Hydrogen peroxide (R04674, EC 1.4.3.22, 1.4.3.4). Catalysed by monoamine oxidase: 128350393, 128350419; diamine oxidase: AOC1.
* Methylimidazole acetaldehyde => Methylimidazoleacetic acid. Methylimidazole acetaldehyde + NAD+ + H2O <=> Methylimidazoleacetic acid + NADH + H+ (R04996, EC 1.2.1.5). Catalysed by aldehyde dehydrogenase (NAD(P)+): ALDH3B1 (128341128).
* Carnosine => beta-Alanyl-N(pi)-methyl-L-histidine. S-Adenosyl-L-methionine + Carnosine <=> S-Adenosyl-L-homocysteine + beta-Alanyl-N(pi)-methyl-L-histidine (R02144, EC 2.1.1.22). Catalysed by carnosine N-methyltransferase: CARNMT1 (128342043); carnosine N-methyltransferase: 128326985.

[Modules complete in this genome]
* Histidine degradation, histidine => N-formiminoglutamate => glutamate (M00045)
